# RNA biosynthesis > transcriptional regulation > AHL transcription factor superfamily > clade-B transcription factor (AHL)

Organism: Chenopodium quinoa
Source: MapMan bin assignment (MapMan store resource 546)

Genes assigned to this bin (15):
aur62022546-ra aur62010669-ra aur62018725-ra aur62043452-ra aur62001082-ra aur62017374-ra aur62004217-ra aur62004340-ra aur62035051-ra aur62017214-ra aur62010523-ra aur62016104-ra aur62007279-ra aur62004878-ra aur62013631-ra

Identifier: 15.5.8.2
Parent bin: RNA biosynthesis > transcriptional regulation > AHL transcription factor superfamily
